Organism: Malus domestica
Source: MapMan bin assignment (PLAZA 5.0)

Genes assigned to this bin (3):
- MD05G1034500
- MD05G1038100
- MD10G1041800

MapMan bin: RNA processing > RNA 3'-end processing > mRNA polyadenylation > Cleavage Stimulatory Factor (CstF) complex > component CstF64/Rna15
Identifier: 16.3.1.3.2
Parent bin: RNA processing > RNA 3'-end processing > mRNA polyadenylation > Cleavage Stimulatory Factor (CstF) complex
